Ribosome 50S subunit in Pirellulimonas nuda Pla175

Genome GCF_007750855.1 (Planctomycetota); 31 of 33 orthologous groups present.

- RplA, Ribosomal protein L1 (COG0081): Pla175_RS23915 (WP_145291530.1, 225 aa)
- RplB, Ribosomal protein L2 (COG0090): Pla175_RS23290 (WP_145291294.1, 287 aa)
- RplC, Ribosomal protein L3 (COG0087): Pla175_RS23305 (WP_145292279.1, 218 aa)
- RplD, Ribosomal protein L4 (COG0088): Pla175_RS23300 (WP_145291298.1, 221 aa)
- RplE, Ribosomal protein L5 (COG0094): Pla175_RS23245 (WP_145291274.1, 185 aa)
- RplF, Ribosomal protein L6P/L9E (COG0097): Pla175_RS23230 (WP_145291267.1, 180 aa)
- RplI, Ribosomal protein L9 (COG0359): Pla175_RS05830 (WP_231954208.1, 179 aa)
- RplJ, Ribosomal protein L10 (COG0244): Pla175_RS23920 (WP_145291532.1, 181 aa)
- RplK, Ribosomal protein L11 (COG0080): Pla175_RS23910 (WP_145291527.1, 141 aa)
- RplL, Ribosomal protein L7/L12 (COG0222): Pla175_RS23925 (WP_145291534.1, 142 aa)
- RplM, Ribosomal protein L13 (COG0102): Pla175_RS24585 (WP_231954061.1, 156 aa)
- RplN, Ribosomal protein L14 (COG0093): Pla175_RS23255 (WP_145291278.1, 122 aa)
- RplO, Ribosomal protein L15 (COG0200): Pla175_RS23215 (WP_145291260.1, 172 aa)
- RplP, Ribosomal protein L16/L10AE (COG0197): Pla175_RS23270 (WP_145291285.1, 139 aa)
- RplQ, Ribosomal protein L17 (COG0203): Pla175_RS23170 (WP_145291241.1, 199 aa)
- RplR, Ribosomal protein L18 (COG0256): Pla175_RS23225 (WP_145291265.1, 122 aa)
- RplS, Ribosomal protein L19 (COG0335): Pla175_RS21175 (WP_145290251.1, 123 aa)
- RplT, Ribosomal protein L20 (COG0292): Pla175_RS19410 (WP_145289195.1, 118 aa)
- RplU, Ribosomal protein L21 (COG0261): Pla175_RS23465 (WP_145291363.1, 103 aa)
- RplV, Ribosomal protein L22 (COG0091): Pla175_RS23280 (WP_145291289.1, 108 aa)
- RplW, Ribosomal protein L23 (COG0089): Pla175_RS23295 (WP_145291296.1, 104 aa)
- RplX, Ribosomal protein L24 (COG0198): Pla175_RS23250 (WP_145291277.1, 116 aa)
- RplY, Ribosomal protein L25 (general stress protein Ctc) (COG1825): Pla175_RS05850 (WP_145282044.1, 212 aa)
- RpmA, Ribosomal protein L27 (COG0211): Pla175_RS23855 (WP_145291517.1, 88 aa)
- RpmB, Ribosomal protein L28 (COG0227): Pla175_RS10140 (WP_145283818.1, 89 aa)
- RpmC, Ribosomal protein L29 (COG0255): Pla175_RS23265 (WP_145291283.1, 72 aa)
- RpmE, Ribosomal protein L31 (COG0254): Pla175_RS06045 (WP_145282124.1, 75 aa)
- RpmF, Ribosomal protein L32 (COG0333): Pla175_RS08205 (WP_145283033.1, 60 aa)
- RpmG, Ribosomal protein L33 (COG0267): Pla175_RS21200 (WP_145290261.1, 58 aa)
- RpmI, Ribosomal protein L35 (COG0291): Pla175_RS19415 (WP_145289210.1, 67 aa)
- RpmJ, Ribosomal protein L36 (COG0257): Pla175_RS23195 (WP_145291252.1, 37 aa)
Not found in this genome: RpmD (COG1841), RpmH (COG0230)
